Molybdopterin biosynthesis in Persicimonas caeni

Class: Cofactor biosynthesis. Proteins placed by automatic annotation (unreviewed entries).

Member: molybdopterin adenylyltransferase (EC 2.7.7.75). Genes: FIV42_12840 (A0A4Y6PTG0)
  molybdopterin + ATP + H(+) = adenylyl-molybdopterin + diphosphate [RHEA:31331]
Member: molybdopterin molybdotransferase (EC 2.10.1.1). Genes: FIV42_05365 (A0A4Y6PQ91), FIV42_04135 (A0A4Y6PQB1)
  adenylyl-molybdopterin + molybdate = Mo-molybdopterin + AMP + H(+) [RHEA:35047]
Member: GTP 3',8-cyclase (EC 4.1.99.22). Genes: moaA (FIV42_21365, A0A4Y6PY07)
  GTP + AH2 + S-adenosyl-L-methionine = (8S)-3',8-cyclo-7,8-dihydroguanosine 5'-triphosphate + 5'-deoxyadenosine + L-methionine + A + H(+) [RHEA:49576]
Member: cyclic pyranopterin monophosphate synthase (EC 4.6.1.17). Genes: moaC (FIV42_00335, A0A4Y6PLS4)
  (8S)-3',8-cyclo-7,8-dihydroguanosine 5'-triphosphate = cyclic pyranopterin phosphate + diphosphate [RHEA:49580]
Other members. Genes: moaD (FIV42_03265, A0A4Y6PNA6), FIV42_05370 (A0A4Y6PPE0)
